A KEGG organism pathway
Organism: Rhodococcus indonesiensis (Prokaryotes > Bacteria > Actinomycetota > Rhodococcus)
Projected from a reference pathway through KEGG orthologs, so not all of it need apply to this organism.
Only part of this genome's gene assignments is listed here.

Interactions and regulation (reference wiring, genes placed by orthology):
Key: -> activation, -| inhibition, => induced expression, =| repressed expression, --- binding, -+- dissociation, ..> indirect effect, -/- lost interaction, ... state change.
Orthophosphate is linked to pstC (relation type not given)
Orthophosphoric monoester is linked to phnC (relation type not given)
Urea is linked to the complex of urtD + urtC + urtB + urtA (relation type not given)
alpha,alpha-Trehalose/Maltose is linked to ACM26Y_24725 [thuF] (relation type not given)
sn-Glycerol 3-phosphate is linked to ACM26Y_22305 [ugpB] (relation type not given)

Genes:
pstC (ACM26Y_04975): phosphate transport system permease protein [K02037]
phnC (ACM26Y_06220): phosphonate transport system ATP-binding protein [K02041; EC 7.3.2.2]
ACM26Y_22305: ABC transporter substrate-binding protein [K05813]
ftsE (ACM26Y_15935): cell division transport system ATP-binding protein [K09812]
ACM26Y_24725: carbohydrate ABC transporter permease [K10237]
urtA (ACM26Y_18850): urea transport system substrate-binding protein [K11959]
urtB (ACM26Y_18855): urea transport system permease protein [K11960]
urtC (ACM26Y_18860): urea transport system permease protein [K11961]
urtD (ACM26Y_18865): urea transport system ATP-binding protein [K11962]

This pathway is ABC transporters - Rhodococcus indonesiensis.
KEGG pathway rio02010
Class: Environmental Information Processing > Membrane transport

The ATP-binding cassette (ABC) transporters form one of the largest known protein families, and are widespread in bacteria, archaea, and eukaryotes. They couple ATP hydrolysis to active transport of a wide variety of substrates such as ions, sugars, lipids, sterols, peptides, proteins, and drugs. The structure of a prokaryotic ABC transporter usually consists of three components; typically two integral membrane proteins each having six transmembrane segments, two peripheral proteins that bind and hydrolyze ATP, and a periplasmic (or lipoprotein) substrate-binding protein. Many of the genes for the three components form operons as in fact observed in many bacterial and archaeal genomes. On the other hand, in a typical eukaryotic ABC transporter, the membrane spanning protein and the ATP-binding protein are fused, forming a multi-domain protein with the membrane-spanning domain (MSD) and the nucleotide-binding domain (NBD).
